MapMan bin: External stimuli response > toxic compounds > arsenic > glutathione-mediated detoxification
Species: Aegilops tauschii
Database: MapMan bin assignment (PLAZA 5.0)
Identifier: 26.7.2.3
Parent bin: External stimuli response > toxic compounds > arsenic
Child terms with annotated genes: External stimuli response > toxic compounds > arsenic > glutathione-mediated detoxification > phytochelatin synthase (PCS) (2); External stimuli response > toxic compounds > arsenic > glutathione-mediated detoxification > class lambda glutathione S-transferase (4)

External stimuli response > toxic compounds > arsenic > glutathione-mediated detoxification > phytochelatin synthase (PCS) (2):
AET4Gv20823500, AET7Gv20498400

External stimuli response > toxic compounds > arsenic > glutathione-mediated detoxification > class lambda glutathione S-transferase (4):
AET4Gv20515700, AET4Gv20515800, AET4Gv20516000, AET7Gv21111000
